MapMan bin: External stimuli response > temperature > cold response > cold sensor (COLD1)
Species: Ananas comosus
Database: MapMan bin assignment (PLAZA 5.0)
Identifier: 26.4.3.1
Parent bin: External stimuli response > temperature > cold response

Genes assigned to this bin (1):
- LOC109708207 (GPCR-type G protein COLD1)
